# IQSEC2
Organism: Homo sapiens

Predicted complexes listed under this subunit:
BRINP1, IQSEC2, IQSEC1 [hu.MAP3]